Pyrimidine metabolism - Spiroplasma diminutum
KEGG pathway sdi00240
Organism: Spiroplasma diminutum (Prokaryotes > Bacteria > Mycoplasmatota > Spiroplasma)
The steps and any description are KEGG's general ones. This genome's genes are matched to them by orthology.
Class: Metabolism > Nucleotide metabolism

Pyrimidine ribonucleotide biosynthesis, UMP => UDP/UTP,CDP/CTP (module M00052, partly present):
1) UMP <=> UDP. ATP + UMP <=> ADP + UDP (R00158, EC 2.7.4.22). Catalysed by uridylate kinase: pyrH (SDIMI_v3c02260).
2) UDP <=> UTP. Reaction R00156. No gene is listed for this step.
3) UTP => CTP. ATP + UTP + Ammonia <=> ADP + Orthophosphate + CTP (R00571, EC 6.3.4.2). Catalysed by CTP synthase: pyrG (SDIMI_v3c08210). Alternatively: ATP + UTP + L-Glutamine + H2O <=> ADP + Orthophosphate + CTP + L-Glutamate (R00573, EC 6.3.4.2). Catalysed by CTP synthase: pyrG.
4) CTP <=> CDP. Reaction R00570. No gene is listed for this step.

Pyrimidine deoxyribonucleotide biosynthesis, UDP => dTTP (module M00938, partly present):
1) UDP => dUDP. dUDP + Thioredoxin disulfide + H2O <=> Thioredoxin + UDP (R02018, EC 1.17.4.1). Catalysed by ribonucleoside-diphosphate reductase alpha chain: nrdE (SDIMI_v3c01030); ribonucleoside-diphosphate reductase beta chain: nrdF (SDIMI_v3c01010).
2) dUDP <=> dUTP. Reaction R02331. No gene is listed for this step.
3) dUTP => dUMP. Reaction R02100. No gene is listed for this step.
4) dUMP => dTMP. dUMP + 5,10-Methylenetetrahydrofolate <=> Dihydrofolate + dTMP (R02101, EC 2.1.1.45). Catalysed by thymidylate synthase: thyA (SDIMI_v3c06080).
5) dTMP => dTDP. ATP + dTMP <=> ADP + dTDP (R02094, EC 2.7.4.9). Catalysed by dTMP kinase: tmk (SDIMI_v3c00090).
6) dTDP <=> dTTP. Reaction R02093. No gene is listed for this step.

Further reactions:
  N-Carbamoyl-L-aspartate <=> (S)-Dihydroorotate. (S)-Dihydroorotate + H2O <=> N-Carbamoyl-L-aspartate (R01993, EC 3.5.2.3). Catalysed by dihydroorotase: SDIMI_v3c05050.
  Uracil => UMP. UMP + Diphosphate <=> Uracil + 5-Phospho-alpha-D-ribose 1-diphosphate (R00966, EC 2.4.2.9). Catalysed by uracil phosphoribosyltransferase: upp (SDIMI_v3c00480).
  Uridine => UMP. ATP + Uridine <=> ADP + UMP (R00964, EC 2.7.1.48). Catalysed by uridine kinase: udk (SDIMI_v3c03850).
  Uridine => UMP. UTP + Uridine <=> UDP + UMP (R00967). Catalysed by uridine kinase: udk.
  Uridine => UMP. GTP + Uridine <=> GDP + UMP (R00968, EC 2.7.1.48). Catalysed by uridine kinase: udk.
  Uridine => UMP. ITP + Uridine <=> IDP + UMP (R00970). Catalysed by uridine kinase: udk.
  Uridine <=> Uracil. Uridine + Orthophosphate <=> Uracil + alpha-D-Ribose 1-phosphate (R01876, EC 2.4.2.2). Catalysed by pyrimidine-nucleoside phosphorylase: deoA (SDIMI_v3c06050).
  Uridine => UMP. dGTP + Uridine <=> dGDP + UMP (R01880). Catalysed by uridine kinase: udk.
  Uridine => UMP. dTTP + Uridine <=> dTDP + UMP (R02097). Catalysed by uridine kinase: udk.
  Uridine => UMP. dCTP + Uridine <=> dCDP + UMP (R02327). Catalysed by uridine kinase: udk.
  Uridine => UMP. dUTP + Uridine <=> dUDP + UMP (R02332). Catalysed by uridine kinase: udk.
  dUMP => dUDP. ATP + dUMP <=> ADP + dUDP (R02098, EC 2.7.4.9). Catalysed by dTMP kinase: tmk.
  Deoxyuridine => dUMP. ATP + Deoxyuridine <=> ADP + dUMP (R02099, EC 2.7.1.21). Catalysed by thymidine kinase: tdk (SDIMI_v3c08110).
  Deoxyuridine <=> Uracil. Deoxyuridine + Orthophosphate <=> Uracil + 2-Deoxy-D-ribose 1-phosphate (R02484, EC 2.4.2.2). Catalysed by pyrimidine-nucleoside phosphorylase: deoA.
  Thymidine => dTMP. ATP + Thymidine <=> ADP + dTMP (R01567, EC 2.7.1.21). Catalysed by thymidine kinase: tdk.
  Thymidine <=> Thymine + 2-Deoxy-D-ribose 1-phosphate. Thymidine + Orthophosphate <=> Thymine + 2-Deoxy-D-ribose 1-phosphate (R01570, EC 2.4.2.2). Catalysed by pyrimidine-nucleoside phosphorylase: deoA.
  UTP => dUTP. UTP + Formate <=> dUTP + CO2 + H2O (R11635, EC 1.1.98.6). Catalysed by ribonucleoside-triphosphate reductase (formate): nrdD (SDIMI_v3c04870).
  Cytosine <=> Cytidine. Cytidine + Orthophosphate <=> Cytosine + alpha-D-Ribose 1-phosphate (R02296, EC 2.4.2.2). Catalysed by pyrimidine-nucleoside phosphorylase: deoA.
  Cytidine => CMP. ATP + Cytidine <=> ADP + CMP (R00513, EC 2.7.1.48). Catalysed by uridine kinase: udk.
  Cytidine => CMP. UTP + Cytidine <=> UDP + CMP (R00516). Catalysed by uridine kinase: udk.
  CMP <=> CDP. ATP + CMP <=> ADP + CDP (R00512, EC 2.7.4.25). Catalysed by CMP/dCMP kinase: cmk (SDIMI_v3c02530).
  CDP => dCDP. dCDP + Thioredoxin disulfide + H2O <=> Thioredoxin + CDP (R02024, EC 1.17.4.1). Catalysed by ribonucleoside-diphosphate reductase alpha chain: nrdE; ribonucleoside-diphosphate reductase beta chain: nrdF.
  dCMP => dUMP. dCMP + H2O <=> dUMP + Ammonia (R01663, EC 3.5.4.12). Catalysed by dCMP deaminase: comEB (SDIMI_v3c06130).
  dCMP <=> dCDP. ATP + dCMP <=> ADP + dCDP (R01665, EC 2.7.4.25). Catalysed by CMP/dCMP kinase: cmk.
  Deoxycytidine => Deoxyuridine. Deoxycytidine + H2O <=> Deoxyuridine + Ammonia (R02485, EC 3.5.4.5). Catalysed by cytidine deaminase: cdd (SDIMI_v3c05910).
  Cytidine => CMP. GTP + Cytidine <=> GDP + CMP (R00517, EC 2.7.1.48). Catalysed by uridine kinase: udk.
  Cytidine => CMP. dATP + Cytidine <=> dADP + CMP (R01548). Catalysed by uridine kinase: udk.
  Cytidine => Uridine. Cytidine + H2O <=> Uridine + Ammonia (R01878, EC 3.5.4.5). Catalysed by cytidine deaminase: cdd.
  Cytidine => CMP. dGTP + Cytidine <=> dGDP + CMP (R02091). Catalysed by uridine kinase: udk.
  Cytidine => CMP. dCTP + Cytidine <=> dCDP + CMP (R02371). Catalysed by uridine kinase: udk.
  Cytidine => CMP. dUTP + Cytidine <=> dUDP + CMP (R02372). Catalysed by uridine kinase: udk.
  CTP => dCTP. CTP + Formate <=> dCTP + CO2 + H2O (R11636, EC 1.1.98.6). Catalysed by ribonucleoside-triphosphate reductase (formate): nrdD.
  2',3'-Cyclic UMP => 3'-UMP. 2',3'-Cyclic UMP + H2O <=> 3'-UMP (R03538, EC 3.1.4.16). Catalysed by 2',3'-cyclic-nucleotide 2'-phosphodiesterase: ymdB (SDIMI_v3c06680).
  2',3'-Cyclic CMP => 3'-CMP. 2',3'-Cyclic CMP + H2O <=> 3'-CMP (R03929, EC 3.1.4.16). Catalysed by 2',3'-cyclic-nucleotide 2'-phosphodiesterase: ymdB.
